One subsystem of EMBL GEMs Myxococcus xanthus DK 1622, a genome-scale metabolic model of Myxococcus xanthus DK 1622: 3 reactions and 1 gene.
The model file names no subsystems; reactions are grouped by the subsystem or pathway that their identifiers have in BiGG, VMH, KEGG or MetaCyc, so a group may be only a fragment of its pathway.

- 149 H2O + Galactomannan (n=600 repeat units mannose, alpha-1,4 man) → 150 Galactomannan(n=4 repeat units mannose, alpha-1,4 man) in the extracellular space. Hydrolysis of galactomannan (extracellular), encoded by MXAN_RS19805 [WP_020478337_1].
- 99 H2O + Galactomannan (n=600 repeat units mannose, alpha-1,4 man) → 100 Galactomannan(n=6 repeat units mannose, alpha-1,4 man) in the extracellular space. Hydrolysis of galactomannan (extracellular), encoded by MXAN_RS19805 [WP_020478337_1].
- 124 H2O + Galactomannan (n=600 repeat units mannose, alpha-1,4 man) → 75 Galactomannan(n=4 repeat units mannose, alpha-1,4 man) + 50 Galactomannan(n=6 repeat units mannose, alpha-1,4 man) in the extracellular space. Hydrolysis of galactomannan (extracellular), encoded by MXAN_RS19805 [WP_020478337_1].

Subsystem: Mannan Metabolism